# Photosynthesis > photophosphorylation > cytochrome b6/f complex > assembly > CCB cytochrome b6 maturation system (system IV) > assembly factor (CCB1)

Organism: Glycine max
Source: MapMan bin assignment (PLAZA 5.0)

Genes assigned to this bin (2):
- LOC100807450 (uncharacterized LOC100807450)
- LOC100803392 (protein COFACTOR ASSEMBLY OF COMPLEX C SUBUNIT B CCB1, chloroplastic)

Identifier: 1.1.2.9.1.1
Parent bin: Photosynthesis > photophosphorylation > cytochrome b6/f complex > assembly > CCB cytochrome b6 maturation system (system IV)
